36807.3 (emmamglass/ProbioticsAndWomensHealth): alpha-Linolenic acid metabolism
Organism: Microbacterium laevaniformans
6 reactions and 3 genes.
The model file names no subsystems; reactions are grouped by the subsystem or pathway that their identifiers have in BiGG, VMH, KEGG or MetaCyc, so a group may be only a fragment of its pathway.
The model names genes by KEGG entries, such as mhos:CXR34_16350. These are probably homologs, not this organism's own genes.

- OPC4-CoA + FAD ⇌ trans-2-Enoyl-OPC4-CoA + FADH2 in the cytosol. rxn07686 (EC 1.3.3.6), encoded by mhos:CXR34_16350.
- OPC8-CoA + FAD ⇌ trans-2-Enoyl-OPC8-CoA + FADH2 in the cytosol. rxn07678 (EC 1.3.3.6), encoded by mhos:CXR34_16350.
- OPC6-CoA + FAD ⇌ trans-2-Enoyl-OPC6-CoA + FADH2 in the cytosol. rxn07682 (EC 1.3.3.6), encoded by mhos:CXR34_16350.
- (+)-7-Isojasmonic acid CoA + Acetyl-CoA ⇌ 3-Oxo-OPC4-CoA + CoA in the cytosol. rxn07689 (EC 2.3.1.16), encoded by mhos:CXR34_02615 or mhos:CXR34_10560.
- OPC6-CoA + Acetyl-CoA ⇌ 3-Oxo-OPC8-CoA + CoA in the cytosol. rxn07681 (EC 2.3.1.16), encoded by mhos:CXR34_02615 or mhos:CXR34_10560.
- OPC4-CoA + Acetyl-CoA ⇌ 3-Oxo-OPC6-CoA + CoA in the cytosol. rxn07685 (EC 2.3.1.16), encoded by mhos:CXR34_02615 or mhos:CXR34_10560.

Genes: mhos:CXR34_16350, mhos:CXR34_02615, mhos:CXR34_10560